# Flagellar assembly - Pseudomonas thivervalensis
KEGG pathway pthv02040
Organism: Pseudomonas thivervalensis (Prokaryotes > Bacteria > other Gammaproteobacteria > Pseudomonas)
Projected from a reference pathway through KEGG orthologs, so not all of it need apply to this organism.
Only part of this genome's gene assignments is listed here.
Class: Cellular Processes > Cell motility

[Genes]
  flgC (CE140_20540): flagellar basal-body rod protein FlgC [K02388]
  flgF (CE140_12075): flagellar basal-body rod protein FlgF [K02391]
  flgG (CE140_12070): flagellar basal-body rod protein FlgG [K02392]
  CE140_12060: flagellar biosynthesis protein FlgI [K02394]
  flgM (CE140_20565): negative regulator of flagellin synthesis FlgM [K02398]
  flhA (CE140_11905): flagellar biosynthesis protein FlhA [K02400]
  flhB (CE140_11910): flagellar biosynthesis protein FlhB [K02401]
  fliA (CE140_11890): RNA polymerase sigma factor FliA [K02405]
  CE140_12035: flagellin [K02406]
  CE140_11985: flagellar motor switch protein FliG [K02410]
  fliI (CE140_11975): flagellum-specific ATP synthase [K02412; EC 7.4.2.8]
  fliN (CE140_11935): flagellar motor switch protein FliN [K02417]
  fliO (CE140_11930): flagellar protein FliO/FliZ [K02418]
  fliP (CE140_11925): flagellar biosynthesis protein FliP [K02419]
  fliQ (CE140_11920): flagellar biosynthesis protein FliQ [K02420]
  fliR (CE140_11915): flagellar biosynthesis protein FliR [K02421]
  CE140_18345: cystine ABC transporter substrate-binding protein [K02424]
  motC (CE140_11865): chemotaxis protein MotA [K02556]
  motA (CE140_16915): chemotaxis protein MotA [K02556]
